# Chromatin organisation > nucleosome remodeling > SWI/SNF chromatin remodeling complexes > BAF-type modules > component AN3/GIF

Organism: Oryza sativa ssp. indica
Source: MapMan bin assignment (PLAZA 5.0)

Genes assigned to this bin (1):
- OsR498G0306998000.01

Identifier: 12.4.1.2.1
Parent bin: Chromatin organisation > nucleosome remodeling > SWI/SNF chromatin remodeling complexes > BAF-type modules
